Organism: Rattus norvegicus (translated from human by orthology)
Evidence: text mining, prediction, high-throughput screens or automatic expansion of pathway diagrams; not curated as such by hand

Text-mined or predicted regulation:
1. Phosphorylation at Thr179 by Wnk1 [PhosphoNetworks]
2. Phosphorylation at Thr183 by Dusp6 [NCI-PID, Reactome; PMID 11432864, 12110689, 14690430, 15509650, 17322878, 21493899, 22569333, 8626780, 8910287, 9596579]; A6JCC7 [NCI-PID; PMID 11319218, 1330321, 16135787, 17563371, 7992057, 8226933, 8248196]; Sdc4 [NCI-PID; PMID 11432864, 12110689, 15509650, 21493899, 22569333]; Cdh1 [NCI-PID; PMID 11432864, 12110689, 15509650, 21493899, 22569333]; Prkca [NCI-PID; PMID 11704645, 12598525, 8903320, 9160888]; Pld2 [NCI-PID; PMID 12824293, 12890486, 16049136]; Arf6 [NCI-PID; PMID 15210957, 16452216, 17363898]; Rhoa [NCI-PID; PMID 10617617, 12810709, 9854026]; Raf1 [NCI-PID; PMID 18319301, 19435802]; Prkcb [NCI-PID; PMID 10327068, 8903320]; F11r [NCI-PID; PMID 12750158, 9490736]; AABR07006111.1 [NCI-PID; PMID 12750158, 9490736]; Fgf2 [NCI-PID; PMID 12750158, 9490736]; A0A0U5J7B5 [NCI-PID; PMID 11278665, 12668516]; Hgf [BEL-Large-Corpus; PMID 16397249, 17667909]; Ptpn7 [NCI-PID; PMID 10206983]; Egf [BEL-Large-Corpus; PMID 17081983]; Mfap3l [REACH, Sparser; PMID 24735981]; A0A8I6GFD2 [NCI-PID; PMID 11532940]; Prkcq [NCI-PID; PMID 16210616]; Il2 [NCI-PID; PMID 15843522]; Rap1a [NCI-PID; PMID 16820412]; Rap1b [NCI-PID; PMID 16820412]; A6HJQ8 [NCI-PID; PMID 16691505]; Tgfb1 [NCI-PID; PMID 17540773]; A6HND0 [Sparser; PMID 12096712]; Tnf [BEL-Large-Corpus; PMID 10903772]; Hras [BEL-Large-Corpus; PMID 17922028]; Rassf1 [BEL-Large-Corpus; PMID 19223555]; Map2k3 [PhosphoNetworks]; A6JGP0 [Reactome]; A6HY37 [Reactome]; Dusp5 [Reactome]; A6IMD6 [Reactome]; Dusp7 [Reactome]; Dusp3 [Reactome]; Mapk3 [Reactome]; Dusp9 [Reactome]; Ptp4a3 [NCI-PID]
3. Phosphorylation at Tyr185 by Dusp6 [NCI-PID, Reactome; PMID 11432864, 12110689, 14690430, 15509650, 17322878, 21493899, 22569333, 8626780, 8910287, 9596579]; A6JCC7 [NCI-PID; PMID 11319218, 1330321, 16135787, 17563371, 7992057, 8226933, 8248196]; Sdc4 [NCI-PID; PMID 11432864, 12110689, 15509650, 21493899, 22569333]; Cdh1 [NCI-PID; PMID 11432864, 12110689, 15509650, 21493899, 22569333]; Prkca [NCI-PID; PMID 11704645, 12598525, 8903320, 9160888]; Pld2 [NCI-PID; PMID 12824293, 12890486, 16049136]; Arf6 [NCI-PID; PMID 15210957, 16452216, 17363898]; Rhoa [NCI-PID; PMID 10617617, 12810709, 9854026]; Raf1 [NCI-PID; PMID 18319301, 19435802]; Prkcb [NCI-PID; PMID 10327068, 8903320]; F11r [NCI-PID; PMID 12750158, 9490736]; AABR07006111.1 [NCI-PID; PMID 12750158, 9490736]; Fgf2 [NCI-PID; PMID 12750158, 9490736]; A0A0U5J7B5 [NCI-PID; PMID 11278665, 12668516]; Mapk3 [REACH, Reactome; PMID 23637826]; Egf [BEL-Large-Corpus; PMID 17081983]; Mfap3l [RLIMS-P, Sparser; PMID 24735981]; A0A8I6GFD2 [NCI-PID; PMID 11532940]; Prkcq [NCI-PID; PMID 16210616]; Il2 [NCI-PID; PMID 15843522]; Rap1a [NCI-PID; PMID 16820412]; Rap1b [NCI-PID; PMID 16820412]; A6HJQ8 [NCI-PID; PMID 16691505]; Tgfb1 [NCI-PID; PMID 17540773]; A6HND0 [Sparser; PMID 12096712]; Map2k3 [PhosphoNetworks]; Dyrk1b [PhosphoNetworks]; A6JGP0 [Reactome]; A6HY37 [Reactome]; Dusp5 [Reactome]; A6IMD6 [Reactome]; Dusp7 [Reactome]; Dusp9 [Reactome]; Ptp4a3 [NCI-PID]
4. Phosphorylation at Thr188 by [this gene product] [RLIMS-P; PMID 24631771, 26257652, 26823016, 27301697]; Dclk1 [PhosphoNetworks]
5. Phosphorylation at Tyr203 by A0A8I5ZPN3 [BEL-Large-Corpus; PMID 11549292]; Hgf [BEL-Large-Corpus; PMID 17667909]; Src [BEL-Large-Corpus; PMID 17088251]; A0A8I5Y5L2 [BEL-Large-Corpus; PMID 17088251]; A0A7U3L5J8 [Sparser; PMID 28508871]; Map2k1 [PhosphoNetworks]; Map2k3 [PhosphoNetworks]

Target: Mapk1
Identifier: P63086
Protein name: Mitogen-activated protein kinase 1